A KEGG organism pathway
Organism: Listeria innocua (serotype 6a) (Prokaryotes > Bacteria > Bacilli > Listeria)
Genes are placed on KEGG's reference pathway by orthology. The organism may not use every step.

[Reaction sequence 1]
(1) beta-D-Glucose 6-phosphate => D-Glucono-1,5-lactone 6-phosphate. beta-D-Glucose 6-phosphate + NADP+ <=> D-Glucono-1,5-lactone 6-phosphate + NADPH + H+ (R02736, EC 1.1.1.363, 1.1.1.49). Catalysed by glucose-6-phosphate 1-dehydrogenase: lin2085. Alternatively: beta-D-Glucose 6-phosphate + NAD+ <=> D-Glucono-1,5-lactone 6-phosphate + NADH + H+ (R10907, EC 1.1.1.363). Catalysed by glucose-6-phosphate 1-dehydrogenase: lin2085.
(2) D-Glucono-1,5-lactone 6-phosphate => 6-Phospho-D-gluconate. D-Glucono-1,5-lactone 6-phosphate + H2O <=> 6-Phospho-D-gluconate (R02035, EC 3.1.1.31). Catalysed by 6-phosphogluconolactonase: lin0567.
(3) 6-Phospho-D-gluconate => D-Ribulose 5-phosphate. 6-Phospho-D-gluconate + NADP+ <=> D-Ribulose 5-phosphate + CO2 + NADPH + H+ (R01528, EC 1.1.1.44). Catalysed by 6-phosphogluconate dehydrogenase: lin1413. Alternatively: 6-Phospho-D-gluconate + NAD+ <=> D-Ribulose 5-phosphate + CO2 + NADH + H+ (R10221, EC 1.1.1.343). Catalysed by 6-phosphogluconate dehydrogenase: lin1413.
(4) D-Ribulose 5-phosphate <=> D-Xylulose 5-phosphate (R01529, EC 5.1.3.1). Catalysed by ribulose-phosphate 3-epimerase: lin1932, lin0499, lin0505, lin2808, lin2810.
(5) From the product of step 3: D-Ribulose 5-phosphate <=> D-Ribose 5-phosphate. D-Ribose 5-phosphate <=> D-Ribulose 5-phosphate (R01056, EC 5.3.1.6). Catalysed by ribose 5-phosphate isomerase A: lin0974; ribose 5-phosphate isomerase B: lin0498, lin2811, lin2821, lin0363.
(6) D-Ribose 5-phosphate + D-Xylulose 5-phosphate <=> Sedoheptulose 7-phosphate + D-Glyceraldehyde 3-phosphate. Sedoheptulose 7-phosphate + D-Glyceraldehyde 3-phosphate <=> D-Ribose 5-phosphate + D-Xylulose 5-phosphate (R01641, EC 2.2.1.1). Catalysed by transketolase: lin0360, tkt, lin2809.
(7) Sedoheptulose 7-phosphate + D-Glyceraldehyde 3-phosphate <=> D-Erythrose 4-phosphate + D-Fructose 6-phosphate (R08575, EC 2.2.1.2). Catalysed by transaldolase: lin2886, lin0361.
(8) D-Erythrose 4-phosphate + D-Xylulose 5-phosphate <=> D-Fructose 6-phosphate + D-Glyceraldehyde 3-phosphate. D-Fructose 6-phosphate + D-Glyceraldehyde 3-phosphate <=> D-Erythrose 4-phosphate + D-Xylulose 5-phosphate (R01067, EC 2.2.1.1). Catalysed by transketolase: lin0360, tkt, lin2809.
(9) D-Fructose 6-phosphate <=> alpha-D-Glucose 6-phosphate. alpha-D-Glucose 6-phosphate <=> D-Fructose 6-phosphate (R13199, EC 5.3.1.9). Catalysed by glucose-6-phosphate isomerase: pgi.
(10) alpha-D-Glucose 6-phosphate <=> beta-D-Glucose 6-phosphate (R02739, EC 5.3.1.9). Catalysed by glucose-6-phosphate isomerase: pgi.

[Reaction sequence 2 (genes listed for only part of it)]
(1) D-Ribulose 5-phosphate + Formaldehyde <=> D-arabino-Hex-3-ulose 6-phosphate. Reaction R05338. No gene is listed for this step.
(2) D-arabino-Hex-3-ulose 6-phosphate <=> D-Fructose 6-phosphate. Reaction R05339. No gene is listed for this step.
(3) D-Fructose 6-phosphate => D-Fructose 1,6-bisphosphate. ATP + D-Fructose 6-phosphate <=> ADP + D-Fructose 1,6-bisphosphate (R00756, EC 2.7.1.11). Catalysed by 6-phosphofructokinase 1: lin1606.
(4) D-Fructose 1,6-bisphosphate <=> D-Glyceraldehyde 3-phosphate. D-Fructose 1,6-bisphosphate <=> Glycerone phosphate + D-Glyceraldehyde 3-phosphate (R01068, EC 4.1.2.13). Catalysed by fructose-bisphosphate aldolase, class II: lin2238, lin0378, lin2239.

[Further reactions]
  D-Ribose 5-phosphate <=> 5-Phospho-alpha-D-ribose 1-diphosphate. ATP + D-Ribose 5-phosphate <=> AMP + 5-Phospho-alpha-D-ribose 1-diphosphate (R01049, EC 2.7.6.1). Catalysed by ribose-phosphate pyrophosphokinase: prs.1, prs.2.
  D-Fructose 1,6-bisphosphate => D-Fructose 6-phosphate. D-Fructose 1,6-bisphosphate + H2O <=> D-Fructose 6-phosphate + Orthophosphate (R00762, EC 3.1.3.11). Catalysed by fructose-1,6-bisphosphatase III: fbp.
  alpha-D-Glucose 6-phosphate <=> beta-D-Fructose 6-phosphate (R02740, EC 5.3.1.9). Catalysed by glucose-6-phosphate isomerase: pgi.
  D-Gluconic acid => 6-Phospho-D-gluconate. ATP + D-Gluconic acid <=> ADP + 6-Phospho-D-gluconate (R01737, EC 2.7.1.12). Catalysed by gluconokinase: lin2860.
  alpha-D-Ribose 1-phosphate <=> D-Ribose 5-phosphate (R01057, EC 5.4.2.2, 5.4.2.7). Catalysed by phosphoglucomutase: lin2618; phosphopentomutase: drm.
  2-Deoxy-D-ribose 1-phosphate <=> 2-Deoxy-D-ribose 5-phosphate (R02749, EC 5.4.2.7). Catalysed by phosphopentomutase: drm.
  2-Deoxy-D-ribose 5-phosphate <=> D-Glyceraldehyde 3-phosphate. 2-Deoxy-D-ribose 5-phosphate <=> D-Glyceraldehyde 3-phosphate + Acetaldehyde (R01066, EC 4.1.2.4). Catalysed by deoxyribose-phosphate aldolase: dra.

The pathway described above: Pentose phosphate pathway - Listeria innocua (serotype 6a)
KEGG pathway lin00030
Class: Metabolism > Carbohydrate metabolism

[Modules complete in this genome]
  Pentose phosphate pathway (Pentose phosphate cycle) (M00004)
  PRPP biosynthesis, ribose-5P => PRPP (M00005)
  Pentose phosphate pathway, oxidative phase, glucose-6P => ribulose-5P (M00006)
  Pentose phosphate pathway, non-oxidative phase, fructose-6P => ribose-5P (M00007)
